# Phenylalanine metabolism - Pseudomonas mediterranea
KEGG pathway pmed00360
Organism: Pseudomonas mediterranea (Prokaryotes > Bacteria > other Gammaproteobacteria > Pseudomonas)
Projected from a reference pathway through KEGG orthologs, so not all of it need apply to this organism.
Class: Metabolism > Amino acid metabolism

[Reactions]
  trans-Cinnamate => cis-3-(3-Carboxyethenyl)-3,5-cyclohexadiene-1,2-diol. trans-Cinnamate + Oxygen + NADH + H+ <=> cis-3-(3-Carboxyethenyl)-3,5-cyclohexadiene-1,2-diol + NAD+ (R06783, EC 1.14.12.19). Catalysed by 3-phenylpropionate/trans-cinnamate dioxygenase ferredoxin reductase component: E3Z27_11905; 3-phenylpropionate/trans-cinnamate dioxygenase ferredoxin component: E3Z27_11900.
  trans-3-Hydroxycinnamate => trans-2,3-Dihydroxycinnamate. trans-3-Hydroxycinnamate + Oxygen + NADH + H+ <=> trans-2,3-Dihydroxycinnamate + H2O + NAD+ (R06787, EC 1.14.13.127). Catalysed by 3-(3-hydroxy-phenyl)propionate hydroxylase: E3Z27_14785.
  5-Carboxy-2-pentenoyl-CoA => (3S)-3-Hydroxyadipyl-CoA. 5-Carboxy-2-pentenoyl-CoA + H2O <=> (3S)-3-Hydroxyadipyl-CoA (R06942, EC 4.2.1.17). Catalysed by enoyl-CoA hydratase: E3Z27_14875.
  3-(3-Hydroxyphenyl)propanoic acid => 3-(2,3-Dihydroxyphenyl)propanoate. 3-(3-Hydroxyphenyl)propanoic acid + Oxygen + NADH + H+ <=> 3-(2,3-Dihydroxyphenyl)propanoate + H2O + NAD+ (R06786, EC 1.14.13.127). Catalysed by 3-(3-hydroxy-phenyl)propionate hydroxylase: E3Z27_14785.
  Phenylpropanoate => cis-3-(Carboxy-ethyl)-3,5-cyclo-hexadiene-1,2-diol. Phenylpropanoate + Oxygen + NADH + H+ <=> cis-3-(Carboxy-ethyl)-3,5-cyclo-hexadiene-1,2-diol + NAD+ (R06782, EC 1.14.12.19). Catalysed by 3-phenylpropionate/trans-cinnamate dioxygenase ferredoxin reductase component: E3Z27_11905; 3-phenylpropionate/trans-cinnamate dioxygenase ferredoxin component: E3Z27_11900.
  Phenylpyruvate <=> L-Phenylalanine. L-Phenylalanine + 2-Oxoglutarate <=> Phenylpyruvate + L-Glutamate (R00694, EC 2.6.1.1, 2.6.1.57, 2.6.1.9). Catalysed by aspartate aminotransferase: E3Z27_07725; histidinol-phosphate aminotransferase: E3Z27_04300, E3Z27_08260, E3Z27_11345; aromatic-amino-acid transaminase: E3Z27_18990.
  D-Phenylalanine => Phenylpyruvate. D-Phenylalanine + H2O + Quinone <=> Phenylpyruvate + Ammonia + Hydroquinone (R01374, EC 1.4.5.1). Catalysed by D-amino-acid dehydrogenase: E3Z27_26450, E3Z27_27425.
  Phenylpyruvate => 2-Hydroxyphenylacetate. Phenylpyruvate + Oxygen <=> 2-Hydroxyphenylacetate + CO2 (R01372, EC 1.13.11.27). Catalysed by 4-hydroxyphenylpyruvate dioxygenase: hppD (E3Z27_16935).
  Phenylacetaldehyde <=> Phenylacetic acid. Phenylacetaldehyde + NAD+ + H2O <=> Phenylacetic acid + NADH + H+ (R02536, EC 1.2.1.39). Catalysed by phenylacetaldehyde dehydrogenase: E3Z27_12125, E3Z27_14590.
  2-Phenylacetamide => Phenylacetic acid. 2-Phenylacetamide + H2O <=> Phenylacetic acid + Ammonia (R02540, EC 3.5.1.4). Catalysed by amidase: E3Z27_12620, E3Z27_15560.
  L-Phenylalanine => N-Acetyl-L-phenylalanine. Acetyl-CoA + L-Phenylalanine <=> CoA + N-Acetyl-L-phenylalanine (R00693, EC 2.3.1.53). Catalysed by L-phenylalanine/L-methionine N-acetyltransferase: E3Z27_13075.
  Phenethylamine <=> Phenylacetaldehyde. Phenethylamine + Oxygen + H2O <=> Phenylacetaldehyde + Ammonia + Hydrogen peroxide (R02613, EC 1.4.3.4). Catalysed by monoamine oxidase: E3Z27_26430.
  L-Phenylalanine => L-Tyrosine. Tetrahydrobiopterin + L-Phenylalanine + Oxygen <=> Dihydrobiopterin + L-Tyrosine + H2O (R01795, EC 1.14.16.1). Catalysed by phenylalanine-4-hydroxylase: E3Z27_07735.
